# Monobactam biosynthesis - Pseudalgibacter alginicilyticus
KEGG pathway ahz00261
Organism: Pseudalgibacter alginicilyticus (Prokaryotes > Bacteria > Bacteroidota > Pseudalgibacter)
Projected from a reference pathway through KEGG orthologs, so not all of it need apply to this organism.
Class: Metabolism > Biosynthesis of other secondary metabolites

## Reactions
L-Aspartate => 4-Phospho-L-aspartate. ATP + L-Aspartate <=> ADP + 4-Phospho-L-aspartate (R00480, EC 2.7.2.4). Catalysed by aspartate kinase: APS56_09505, APS56_11760; bifunctional aspartokinase / homoserine dehydrogenase 1: APS56_03575, APS56_07430.
Sulfate => Adenylyl sulfate. ATP + Sulfate <=> Diphosphate + Adenylyl sulfate (R00529, EC 2.7.7.4). Catalysed by sulfate adenylyltransferase subunit 1: APS56_07400; sulfate adenylyltransferase subunit 2: APS56_07405.
Pyruvate + L-Aspartate 4-semialdehyde => (2S,4S)-4-Hydroxy-2,3,4,5-tetrahydrodipicolinate. L-Aspartate 4-semialdehyde + Pyruvate <=> (2S,4S)-4-Hydroxy-2,3,4,5-tetrahydrodipicolinate + H2O (R10147, EC 4.3.3.7). Catalysed by 4-hydroxy-tetrahydrodipicolinate synthase: APS56_16370.
(2S,4S)-4-Hydroxy-2,3,4,5-tetrahydrodipicolinate => 2,3,4,5-Tetrahydrodipicolinate. 2,3,4,5-Tetrahydrodipicolinate + NAD+ + H2O <=> (2S,4S)-4-Hydroxy-2,3,4,5-tetrahydrodipicolinate + NADH + H+ (R04198, EC 1.17.1.8). Catalysed by 4-hydroxy-tetrahydrodipicolinate reductase: APS56_14485.
(2S,4S)-4-Hydroxy-2,3,4,5-tetrahydrodipicolinate => 2,3,4,5-Tetrahydrodipicolinate. 2,3,4,5-Tetrahydrodipicolinate + NADP+ + H2O <=> (2S,4S)-4-Hydroxy-2,3,4,5-tetrahydrodipicolinate + NADPH + H+ (R04199, EC 1.17.1.8). Catalysed by 4-hydroxy-tetrahydrodipicolinate reductase: APS56_14485.

## Other genes on the map
APS56_11240: aspartate-semialdehyde dehydrogenase [K00133; EC 1.2.1.11]
